superpathway of glyoxylate cycle and fatty acid degradation

Organism: Amaranthus hypochondriacus
Source: AhypochondriacusCyc enzyme list, placed on PMN pathways by enzyme name (computationally predicted pathway/genome database)

Identifier: PWY-561
Pathway class: Generation of Precursor Metabolites and Energy
Sub-pathways: glyoxylate cycle; fatty acid β-oxidation II (peroxisome)
Linked pathways: phosphoenolpyruvate -> gluconeogenesis I
Evidence in the reference record: computational

Summary (from the reference record of this pathway):
General Information: This superpathway links the conversion of fatty acids to carbohydrates. The conversion via glyoxylate cycle has been studied primarily in oil seed plants such as castor bean, peanut, sunflower, oilseed rape and the model plant Arabidopsis thaliana where lipids rather than carbohydrates are the major seed storage reserve. In this process fatty acids are converted to soluble carbohydrates, normally sucrose, which is subsequently translocated from lipid storage cells such as seed endosperm to growing seedlings. In some oilseed plants, such as Arabidopsis, which store lipids mainly in cotyledons of embryo instead of in endosperms, the conversion of lipids to sucrose for translocation is less significant. Some evidence suggests that stored lipids are involved in respiration by filling in the TCA cycle with intermediate products of the glyoxylate cycle [PMID 11173291]. At the onset of seed germination, lipids are broken down to fatty acids in the lipid bodies. The derived fatty acids then enter the glyoxysomes, which are specialized form of peroxisomes only present temporarily during seed germination. Within the glyoxysomes, fatty acids are broken down to Acetyl-CoA through fatty acid β-oxidation II (core pathway). Acetyl-CoA then enters the glyoxylate cycle. The net result of the glyoxylate cycle is the conversion of two molecules of acetyl-CoA to one succinate molecule. Succinate is believed to diffuse out of the glyoxysome and is converted to malate in the mitochondrion by sharing some same reactions of the TCA cycle. In the cytosol, malate is further converted to oxaloacetate and enters the gluconeogenesis pathway to produce glucose and ultimately sucrose.

Steps:
1. fumarate + H2O <=> (S)-malate (EC 4.2.1.2; FUMHYDR-RXN)
   enzyme: fumarase C, encoded by AH012984
   follows step 13
[fatty acid β-oxidation II (peroxisome)]
2. a 2,3,4-saturated fatty acid + coenzyme A + ATP => a 2,3,4-saturated fatty acyl CoA + diphosphate + AMP (EC 6.2.1; ACYLCOASYN-RXN)
   no enzyme is linked to this step in the database
3. a 2,3,4-saturated fatty acyl CoA + dioxygen => a (2E)-2-enoyl-CoA + hydrogen peroxide (EC 1.3.3.6; RXN-11026)
   enzyme: acyl-CoA oxidase, encoded by AH000289, AH018303, AH018809, AH011399, AH003527
4. a (2E)-2-enoyl-CoA + H2O <=> a 2,3,4-saturated (3S)-3-hydroxyacyl-CoA (EC 4.2.1.17; ENOYL-COA-HYDRAT-RXN)
   enzyme: enoyl-CoA hydratase, encoded by AH014511, AH020875, AH020877, AH020876, AH020205
5. a 2,3,4-saturated (3S)-3-hydroxyacyl-CoA + NAD+ <=> a 2,3,4-saturated 3-oxoacyl-CoA + NADH + H+ (EC 1.1.1.35; OHACYL-COA-DEHYDROG-RXN)
   enzyme: 3-hydroxyacyl-CoA dehydrogenase, encoded by AH014511, AH020875, AH020877, AH020876, AH020205
6. a 2,3,4-saturated 3-oxoacyl-CoA + coenzyme A => a 2,3,4-saturated fatty acyl CoA + acetyl-CoA (EC 2.3.1.16; KETOACYLCOATHIOL-RXN)
   enzyme: Acetyl-CoA C-acyltransferase, encoded by AH013040, AH022236
[glyoxylate cycle]
7. acetyl-CoA + H2O + oxaloacetate => citrate + coenzyme A + H+ (EC 2.3.3.3, 2.3.3.16, 2.3.3.1; CITSYN-RXN)
   enzyme: citrate synthase, encoded by AH001800, AH000399
   follows step 12
8. citrate <=> cis-aconitate + H2O (EC 4.2.1.3; ACONITATEDEHYDR-RXN)
   enzyme: aconitase, encoded by AH010173, AH008205
9. cis-aconitate + H2O <=> D-threo-isocitrate (EC 4.2.1.3; ACONITATEHYDR-RXN)
   enzyme: aconitase, encoded by AH010173, AH008205
10. D-threo-isocitrate => glyoxylate + succinate (EC 4.1.3.1; ISOCIT-CLEAV-RXN)
   enzyme: isocitrate lyase, encoded by AH014267, AH008671, AH008670, AH008672
11. acetyl-CoA + H2O + glyoxylate => H+ + (S)-malate + coenzyme A (EC 2.3.3.9; MALSYN-RXN)
   enzyme: malate synthase A, encoded by AH017179
12. (S)-malate + NAD+ <=> oxaloacetate + NADH + H+ (EC 1.1.1.37; MALATE-DEH-RXN)
   enzyme: malate dehydrogenase, encoded by AH002162, AH019333, AH014728, AH022525, AH020914, AH014483, AH016160, AH005578, AH010128, AH011366, AH009069, AH008019, AH007204, AH004005, AH002831
13. an electron-transfer quinone + succinate [in] <=> an electron-transfer quinol + fumarate [in] (EC 1.3.5.1; RXN-14971; location: inner membrane (sensu Gram-negative Bacteria))
   enzyme: succinate dehydrogenase, encoded by AH000079, AH001105, AH000223, AH001792, AH001331, AH000318, AH012641, AH005994, AH005739, AH017315, AH003842
   follows step 10
14. oxaloacetate + ATP <=> CO2 + phosphoenolpyruvate + ADP (EC 4.1.1.49; PEPCARBOXYKIN-RXN)
   enzyme: phosphoenolpyruvate carboxykinase (ATP), encoded by AH004988
   follows step 12

Genes (49): AH012984, AH000289, AH018303, AH018809, AH011399, AH003527, AH014511, AH020875, AH020877, AH020876, AH020205, AH013040, AH022236, AH001800, AH000399, AH010173, AH008205, AH014267, AH008671, AH008670, AH008672, AH017179, AH002162, AH019333, AH014728, AH022525, AH020914, AH014483, AH016160, AH005578, AH010128, AH011366, AH009069, AH008019, AH007204, AH004005, AH002831, AH000079, AH001105, AH000223, AH001792, AH001331, AH000318, AH012641, AH005994, AH005739, AH017315, AH003842, AH004988
